A KEGG organism pathway
Organism: Acidovorax sp. JS42 (Prokaryotes > Bacteria > Betaproteobacteria > Acidovorax)
Genes are placed on KEGG's reference pathway by orthology. The organism may not use every step.

Reaction sequence 1:
Step 1: Nitrate <=> Nitrite. Nitrite + Acceptor + H2O <=> Nitrate + Reduced acceptor (R00798, EC 1.7.99.-). Catalysed by nitrate reductase / nitrite oxidoreductase, alpha subunit: Ajs_0436; nitrate reductase / nitrite oxidoreductase, beta subunit: Ajs_0437; assimilatory nitrate reductase catalytic subunit: Ajs_2841; nitrate reductase gamma subunit: Ajs_0439.
Step 2: Nitrite => Nitric oxide. Nitric oxide + H2O + Ferricytochrome c <=> Nitrite + Ferrocytochrome c + H+ (R00783, EC 1.7.2.1). Catalysed by nitrite reductase (NO-forming) / hydroxylamine reductase: Ajs_1912. Alternatively: Nitric oxide + H2O + Oxidized azurin <=> Nitrite + Reduced azurin + H+ (R00785, EC 1.7.2.1). Catalysed by nitrite reductase (NO-forming) / hydroxylamine reductase: Ajs_1912.
Step 3: Nitric oxide => Nitrous oxide. 2 Nitric oxide + 2 Ferrocytochrome c + 2 H+ <=> Nitrous oxide + 2 Ferricytochrome c + H2O (R00294, EC 1.7.2.5). Catalysed by nitric oxide reductase subunit C: Ajs_3436; nitric oxide reductase subunit B: Ajs_0092, Ajs_3435.
Step 4: Nitrous oxide => Nitrogen. Nitrogen + 2 Ferricytochrome c + H2O <=> Nitrous oxide + 2 Ferrocytochrome c + 2 H+ (R02804, EC 1.7.2.4). Catalysed by nitrous-oxide reductase: Ajs_1139.

Reaction sequence 2:
Step 1: Nitrate <=> Nitrite. Reaction R00798 (Ajs_0436, Ajs_0437, Ajs_2841, Ajs_0439), as in step 1 of reaction sequence 1.
Step 2: Nitrite => Ammonia. Ammonia + 3 NAD+ + 2 H2O <=> Nitrite + 3 NADH + 3 H+ (R00787, EC 1.7.1.4). Catalysed by nitrite reductase [NAD(P)H] small subunit: Ajs_2840; nitrite reductase [NAD(P)H] large subunit: Ajs_2839. Alternatively: Ammonia + 3 NADP+ + 2 H2O <=> Nitrite + 3 NADPH + 3 H+ (R00789, EC 1.7.1.4). Catalysed by nitrite reductase [NAD(P)H] small subunit: Ajs_2840; nitrite reductase [NAD(P)H] large subunit: Ajs_2839.

Further reactions:
Nitrate => Nitrite. Nitrate + Hydroquinone <=> Nitrite + Quinone + H2O (R09497, EC 1.7.5.1). Catalysed by nitrate reductase / nitrite oxidoreductase, alpha subunit: Ajs_0436; nitrate reductase / nitrite oxidoreductase, beta subunit: Ajs_0437; nitrate reductase gamma subunit: Ajs_0439.
Ammonia => L-Glutamine. ATP + L-Glutamate + Ammonia <=> ADP + Orthophosphate + L-Glutamine (R00253, EC 6.3.1.2). Catalysed by glutamine synthetase: Ajs_1189.
L-Glutamate <=> Ammonia. L-Glutamate + NAD+ + H2O <=> 2-Oxoglutarate + Ammonia + NADH + H+ (R00243, EC 1.4.1.3). Catalysed by glutamate dehydrogenase (NAD(P)+): Ajs_0135.
L-Glutamate <=> Ammonia. L-Glutamate + NADP+ + H2O <=> 2-Oxoglutarate + Ammonia + NADPH + H+ (R00248, EC 1.4.1.13, 1.4.1.3, 1.4.1.4). Catalysed by glutamate dehydrogenase (NAD(P)+): Ajs_0135; glutamate dehydrogenase (NADP+): Ajs_0977; glutamate synthase (NADPH) large chain: Ajs_0741; glutamate synthase (NADPH) small chain: Ajs_0742.
L-Glutamine => L-Glutamate. 2 L-Glutamate + NADP+ <=> L-Glutamine + 2-Oxoglutarate + NADPH + H+ (R00114, EC 1.4.1.13). Catalysed by glutamate synthase (NADPH) large chain: Ajs_0741; glutamate synthase (NADPH) small chain: Ajs_0742.
CO2 => HCO3-. HCO3- + H+ <=> CO2 + H2O (R10092, EC 4.2.1.1). Catalysed by carbonic anhydrase: Ajs_0441, Ajs_3778.
Hydroxylamine => Ammonia. Ammonia + NAD+ + H2O <=> Hydroxylamine + NADH + H+ (R00143, EC 1.7.99.1). Catalysed by nitrite reductase (NO-forming) / hydroxylamine reductase: Ajs_1912.
2-Nitropropane => Nitrite. Ethylnitronate + Oxygen + Reduced FMN <=> Acetaldehyde + Nitrite + FMN + H2O (R00025, EC 1.13.12.16). Catalysed by nitronate monooxygenase: Ajs_0188, Ajs_2807, Ajs_3841.

Other genes on the map:
Ajs_0434: major facilitator superfamily MFS_1 [K02575]
Ajs_0435: nitrite transporter [K02575]
Ajs_2831: twin-arginine translocation pathway signal [K15576]
Ajs_2832: nitrate ABC transporter, inner membrane subunit [K15577]
Ajs_2833: nitrate ABC transporter, ATPase subunits C and D [K15578; EC 7.3.2.4]

Compounds on the reference map, across all species:
Oxygen; CO2; Ammonia; L-Glutamate; Formate; L-Glutamine; Nitrite; Carbamoyl phosphate; Hydroxylamine; Nitrate; HCO3-; Formamide; Nitric oxide; Nitrogen; Nitrile; Nitrous oxide; Cyanate; Carbamate; Hydrazine; Nitroalkane

The pathway described above: Nitrogen metabolism - Acidovorax sp. JS42
KEGG pathway ajs00910
Class: Metabolism > Energy metabolism

The biological process of the nitrogen cycle is a complex interplay among different microorganisms catalyzing different reactions, where nitrogen is found in various oxidation states ranging from +5 in nitrate to -3 in ammonia. The core nitrogen cycle involves four reduction pathways and two oxidation pathways. Nitrogen fixation is the process of reducing atmospheric molecular nitrogen to ammonia, a biologically useful reduced form incorporated into amino acids and other vital compounds. The ability of fixing atmospheric nitrogen by the nitrogenase enzyme complex is present in restricted prokaryotes (diazotrophs). The other reduction pathways are assimilatory nitrate reduction and dissimilatory nitrate reduction both for conversion to ammonia, and denitrification. Denitrification is a respiration in which nitrate or nitrite is reduced as a terminal electron acceptor under low oxygen or anoxic conditions, producing gaseous nitrogen compounds (N2, NO and N2O) to the atmosphere. The two oxidation pathways are nitrification and anaerobic ammonium oxidation (anammox). Nitrification is the oxidation of ammonia (NH3) with oxygen into nitrite followed by the oxidation of nitrite into nitrate. The first step is performed by ammonia-oxidizing microorganisms (e.g., Nitrosomonas and Nitrosococcus) and the second step by nitrite-oxidizing microorganisms (e.g., Nitrobacter). Anammox is a biochemical process of oxidizing ammonium (NH4+) into dinitrogen gas (N2) using nitrite as an electron acceptor. It occurs in the anammoxosome, a membrane bound compartment inside the cytoplasm, of anammox bacteria (e.g., Planctomycetes).

Modules complete in this genome:
Denitrification, nitrate => nitrogen (M00529)
Assimilatory nitrate reduction, nitrate => ammonia (M00531)

Related pathways:
Arginine biosynthesis; Alanine, aspartate and glutamate metabolism; Cyanoamino acid metabolism; Glyoxylate and dicarboxylate metabolism; Methane metabolism; Other carbon fixation pathways
